One subsystem of EMBL GEMs Riemerella columbipharyngis DSM 24015, a genome-scale metabolic model of Riemerella columbipharyngis DSM 24015: 4 reactions and 3 genes.
The model file names no subsystems; reactions are grouped by the subsystem or pathway that their identifiers have in BiGG, VMH, KEGG or MetaCyc, so a group may be only a fragment of its pathway.

- ATP + L-Glutamate + Ammonium => ADP + L-Glutamine + H+ + Phosphate in the cytosol. Glutamine synthetase (EC 6.3.1.2), encoded by WP_092736620.1.
- L-Glutamate + H2O + Nicotinamide adenine dinucleotide => 2-Oxoglutarate + H+ + Nicotinamide adenine dinucleotide - reduced + Ammonium in the cytosol. Glutamate dehydrogenase  NAD (EC 1.4.1.4), encoded by WP_092736961.1.
- L-Glutamate + H2O + Nicotinamide adenine dinucleotide phosphate <=> 2-Oxoglutarate + H+ + Nicotinamide adenine dinucleotide phosphate - reduced + Ammonium in the cytosol. Glutamate dehydrogenase (NADP) (EC 1.4.1.4), encoded by WP_092736961.1.
- L-Glutamine + H2O => L-Glutamate + Ammonium in the periplasm. Glutaminase (EC 6.3.5.5), encoded by WP_092735927.1.

Genes: WP_092736620.1, WP_092736961.1, WP_092735927.1

Subsystem: Glutamate metabolism